FAD biosynthesis in Exiguobacterium chiriqhucha RW-2

Class: Cofactor biosynthesis. Proteins placed by automatic annotation (unreviewed entries).

Sub-pathway: FAD from FMN
Step 1 of 1: FAD synthase (EC 2.7.7.2); riboflavin kinase (EC 2.7.1.26). Genes: M467_04510 (U1LGQ1)
  FMN + ATP + H(+) = FAD + diphosphate [RHEA:17237]
  riboflavin + ATP = FMN + ADP + H(+) [RHEA:14357]
